A KEGG organism pathway
Organism: Takifugu flavidus (sansaifugu) (Eukaryotes > Animals > Fishes > other Teleostei)
Derived from the reference map by orthology, which does not show that the pathway is active here.

Reaction sequence 1
1) Pantothenate => D-4'-Phosphopantothenate. ATP + Pantothenate <=> ADP + D-4'-Phosphopantothenate (R03018, EC 2.7.1.33). Catalysed by type II pantothenate kinase: 130533798, pank2 (130539720).
2) D-4'-Phosphopantothenate => (R)-4'-Phosphopantothenoyl-L-cysteine. ATP + D-4'-Phosphopantothenate + L-Cysteine <=> AMP + Diphosphate + (R)-4'-Phosphopantothenoyl-L-cysteine (R04230, EC 6.3.2.51). Catalysed by phosphopantothenate---cysteine ligase (ATP): ppcs (130524002).
3) (R)-4'-Phosphopantothenoyl-L-cysteine => Pantetheine 4'-phosphate. (R)-4'-Phosphopantothenoyl-L-cysteine <=> Pantetheine 4'-phosphate + CO2 (R03269, EC 4.1.1.36). Catalysed by phosphopantothenoylcysteine decarboxylase: ppcdc (130535839).
4) Pantetheine 4'-phosphate <=> Dephospho-CoA. ATP + Pantetheine 4'-phosphate <=> Diphosphate + Dephospho-CoA (R03035, EC 2.7.7.3). Catalysed by phosphopantetheine adenylyltransferase / dephospho-CoA kinase: coasy (130521765).
5) Dephospho-CoA => CoA. ATP + Dephospho-CoA <=> ADP + CoA (R00130, EC 2.7.1.24). Catalysed by dephospho-CoA kinase: dcakd (130531241); phosphopantetheine adenylyltransferase / dephospho-CoA kinase: coasy.

Reaction sequence 2
1) Uracil <=> 5,6-Dihydrouracil. 5,6-Dihydrouracil + NADP+ <=> Uracil + NADPH + H+ (R00978, EC 1.3.1.2). Catalysed by dihydropyrimidine dehydrogenase (NADP+): 130538462.
2) 5,6-Dihydrouracil => 3-Ureidopropionate. 5,6-Dihydrouracil + H2O <=> 3-Ureidopropionate (R02269, EC 3.5.2.2). Catalysed by dihydropyrimidinase: dpys (130532831).
3) 3-Ureidopropionate => beta-Alanine. 3-Ureidopropionate + H2O <=> beta-Alanine + CO2 + Ammonia (R00905, EC 3.5.1.6). Catalysed by beta-ureidopropionase: upb1 (130525696).
4) New starting compound: Thymine => (R)-5,6-Dihydrothymine. (R)-5,6-Dihydrothymine + NADP+ <=> Thymine + NADPH + H+ (R01415, EC 1.3.1.2). Catalysed by dihydropyrimidine dehydrogenase (NADP+): 130538462.
5) (R)-5,6-Dihydrothymine => (R)-3-Ureidoisobutyrate. (R)-5,6-Dihydrothymine + H2O <=> (R)-3-Ureidoisobutyrate (R03055, EC 3.5.2.2). Catalysed by dihydropyrimidinase: dpys.
6) (R)-3-Ureidoisobutyrate => (R)-3-Amino-2-methylpropanoate. (R)-3-Ureidoisobutyrate + H2O <=> (R)-3-Amino-2-methylpropanoate + CO2 + Ammonia (R04666, EC 3.5.1.6). Catalysed by beta-ureidopropionase: upb1.

Further reactions
L-Valine <=> 3-Methyl-2-oxobutanoic acid. L-Valine + 2-Oxoglutarate <=> 3-Methyl-2-oxobutanoic acid + L-Glutamate (R01214, EC 2.6.1.42). Catalysed by branched-chain amino acid aminotransferase: bcat2 (130515538), bcat1 (130519332).
L-Aspartate => beta-Alanine. L-Aspartate <=> beta-Alanine + CO2 (R00489, EC 4.1.1.11). Catalysed by sulfinoalanine decarboxylase / aspartate 1-decarboxylase: csad (130529471).
3-Aminopropanal => beta-Alanine. 3-Aminopropanal + NAD+ + H2O <=> beta-Alanine + NADH + H+ (R00904, EC 1.2.1.3). Catalysed by aldehyde dehydrogenase (NAD+): aldh16a1 (130515064), 130533094, 130535159, 130535160, aldh3a2b (130537864).
Pantetheine 4'-phosphate <=> Dephospho-CoA. Dephospho-CoA + H2O <=> Pantetheine 4'-phosphate + AMP (R03036, EC 3.6.1.9). Catalysed by ectonucleotide pyrophosphatase/phosphodiesterase family member 1/3: enpp1 (130515819), 130517953.
CoA + Apo-[acyl-carrier protein] => Acyl-carrier protein + Adenosine 3',5'-bisphosphate. CoA + Apo-[acyl-carrier protein] <=> Adenosine 3',5'-bisphosphate + Acyl-carrier protein (R01625, EC 2.7.8.-). Catalysed by 4'-phosphopantetheinyl transferase: aasdhppt (130535566).
Pantetheine => Pantetheine 4'-phosphate. ATP + Pantetheine <=> ADP + Pantetheine 4'-phosphate (R02971, EC 2.7.1.33). Catalysed by type II pantothenate kinase: 130533798, pank2.
N-((R)-Pantothenoyl)-L-cysteine => (R)-4'-Phosphopantothenoyl-L-cysteine. ATP + N-((R)-Pantothenoyl)-L-cysteine <=> ADP + (R)-4'-Phosphopantothenoyl-L-cysteine (R04391, EC 2.7.1.33). Catalysed by type II pantothenate kinase: 130533798, pank2.

This pathway is Pantothenate and CoA biosynthesis - Takifugu flavidus (sansaifugu).
KEGG pathway tfs00770
Class: Metabolism > Metabolism of cofactors and vitamins

Modules complete in this genome
Pyrimidine degradation, uracil => beta-alanine, thymine => 3-aminoisobutanoate (M00046)
Coenzyme A biosynthesis, pantothenate => CoA (M00120)
